L-valine biosynthesis in Gottschalkia acidurici 9a

Class: Amino-acid biosynthesis. Proteins placed by automatic annotation (unreviewed entries).

Sub-pathway: L-valine from pyruvate
Step 1 of 4: acetolactate synthase (EC 2.2.1.6). Genes: ilvH (Curi_c12170, K0AWM3), ilvB1 (Curi_c12160, K0AZL8), ilvB2 (Curi_c12360, K0AZN8)
  2 pyruvate + H(+) = (2S)-2-acetolactate + CO2 [RHEA:25249]
Step 2 of 4: ketol-acid reductoisomerase (NADP(+)) (EC 1.1.1.86); ketol-acid reductoisomerase [NAD(P)(+)] (EC 1.1.1.383). Genes: ilvC (Curi_c12340, K0AZU4)
  (2R)-2,3-dihydroxy-3-methylbutanoate + NADP(+) = (2S)-2-acetolactate + NADPH + H(+) [RHEA:22068]
  (2R,3R)-2,3-dihydroxy-3-methylpentanoate + NADP(+) = (S)-2-ethyl-2-hydroxy-3-oxobutanoate + NADPH + H(+) [RHEA:13493]
Step 3 of 4: dihydroxy-acid dehydratase (EC 4.2.1.9). Genes: ilvD (Curi_c12350, K0B0S2)
  (2R,3R)-2,3-dihydroxy-3-methylpentanoate = (S)-3-methyl-2-oxopentanoate + H2O [RHEA:27694]
  (2R)-2,3-dihydroxy-3-methylbutanoate = 3-methyl-2-oxobutanoate + H2O [RHEA:24809]
Step 4 of 4: branched-chain-amino-acid transaminase (EC 2.6.1.42). Genes: ilvE (Curi_c26700, K0B0W4)
  L-isoleucine + 2-oxoglutarate = (S)-3-methyl-2-oxopentanoate + L-glutamate [RHEA:24801]
  L-leucine + 2-oxoglutarate = 4-methyl-2-oxopentanoate + L-glutamate [RHEA:18321]
  L-valine + 2-oxoglutarate = 3-methyl-2-oxobutanoate + L-glutamate [RHEA:24813]
